Organism: Allofrancisella frigidaquae. Proteins placed by automatic annotation (unreviewed entries).

Sub-pathway: CTP from cytidine
Step 1 of 3: uridine/cytidine kinase (EC 2.7.1.48). Genes: E3E15_05070 (A0A6M3HU29)
  cytidine + ATP = CMP + ADP + H(+) [RHEA:24674]
  uridine + ATP = UMP + ADP + H(+) [RHEA:16825]

Pathway: CTP biosynthesis via salvage pathway (pyrimidine metabolism) in Allofrancisella frigidaquae.
